A KEGG organism pathway
Organism: Candidatus Ishikawaella capsulata (Prokaryotes > Bacteria > Enterobacteria > Ishikawella)
The steps and any description are KEGG's general ones. This genome's genes are matched to them by orthology.

[Genes]
* secY (ICMP_272): protein translocase subunit SecY [K03076]
* secE (ICMP_531): translocase [K03073]
* secG (ICMP_289): protein-export membrane protein [K03075]
* secD (ICMP_236): protein export protein SecD [K03072]
* secF (ICMP_237): protein export protein SecF [K03074]
* yidC (ICMP_011): inner membrane protein translocase component [K03217]
* secA (ICMP_389): translocase [K03070; EC 7.4.2.8]
* ffh (ICMP_550): signal recognition particle component [K03106; EC 3.6.5.4]
* ffs (ICMP_340): 4.5S sRNA [K01983]
* ftsY (ICMP_140): fused signal recognition particle receptor [K03110]
* tatB (ICMP_624): sec-independent translocase [K03117]
* tatC (ICMP_623): TatABCE protein translocation system subunit [K03118]
* tatA (ICMP_625): twin argininte translocase protein A [K03425]
* lepB (ICMP_453): leader peptidase [K03100; EC 3.4.21.89]
* lspA (ICMP_316): signal peptidase II [K03101; EC 3.4.23.36]

This pathway is Protein export - Candidatus Ishikawaella capsulata.
KEGG pathway icp03060
Class: Genetic Information Processing > Folding, sorting and degradation
